alpha-Linolenic acid metabolism in Avrilella dinanensis
Subsystem of 2008672.3 (emmamglass/ProbioticsAndWomensHealth), a genome-scale metabolic model of Avrilella dinanensis. It holds 3 reactions and 1 gene.
The model file names no subsystems; reactions are grouped by the subsystem or pathway that their identifiers have in BiGG, VMH, KEGG or MetaCyc, so a group may be only a fragment of its pathway.
The model names genes by KEGG entries, such as fki:FK004_18215. These are probably homologs, not this organism's own genes.

1. rxn07689, EC 2.3.1.16
   (+)-7-Isojasmonic acid CoA + Acetyl-CoA <-> 3-Oxo-OPC4-CoA + CoA  (cytosol)
   Genes: fki:FK004_18215

2. rxn07681, EC 2.3.1.16
   OPC6-CoA + Acetyl-CoA <-> 3-Oxo-OPC8-CoA + CoA  (cytosol)
   Genes: fki:FK004_18215

3. rxn07685, EC 2.3.1.16
   OPC4-CoA + Acetyl-CoA <-> 3-Oxo-OPC6-CoA + CoA  (cytosol)
   Genes: fki:FK004_18215